Cell cycle

Organism: Fragaria vesca
Source: Plant Reactome R-FVE-9640670; GO: cell cycle (GO:0007049)

Inferred computationally, by protein orthology, from the curated rice pathway; names of forms and residue numbers follow that pathway's proteins.

Parent pathway: Cellular processes
Child pathways:
- Mitosis

Participating genes (sub-pathways included) (49): mrna00189.1-v1.0-hybrid, mrna00412.1-v1.0-hybrid, mrna00696.1-v1.0-hybrid, mrna00813.1-v1.0-hybrid, mrna01614.1-v1.0-hybrid, mrna02316.1-v1.0-hybrid, mrna03215.1-v1.0-hybrid, mrna03639.1-v1.0-hybrid, mrna06051.1-v1.0-hybrid, mrna07867.1-v1.0-hybrid, mrna07871.1-v1.0-hybrid, mrna08062.1-v1.0-hybrid, mrna08432.1-v1.0-hybrid, mrna08976.1-v1.0-hybrid, mrna09080.1-v1.0-hybrid, mrna09428.1-v1.0-hybrid, mrna09581.1-v1.0-hybrid, mrna11224.1-v1.0-hybrid, mrna11237.1-v1.0-hybrid, mrna12582.1-v1.0-hybrid, mrna12728.1-v1.0-hybrid, mrna13513.1-v1.0-hybrid, mrna13926.1-v1.0-hybrid, mrna14832.1-v1.0-hybrid, mrna14834.1-v1.0-hybrid, mrna15311.1-v1.0-hybrid, mrna16157.1-v1.0-hybrid, mrna17583.1-v1.0-hybrid, mrna17638.1-v1.0-hybrid, mrna18382.1-v1.0-hybrid, mrna19296.1-v1.0-hybrid, mrna22034.1-v1.0-hybrid, mrna22511.1-v1.0-hybrid, mrna22629.1-v1.0-hybrid, mrna22630.1-v1.0-hybrid, mrna22738.1-v1.0-hybrid, mrna22956.1-v1.0-hybrid, mrna23840.1-v1.0-hybrid, mrna24056.1-v1.0-hybrid, mrna26094.1-v1.0-hybrid, mrna26368.1-v1.0-hybrid, mrna27547.1-v1.0-hybrid, mrna28605.1-v1.0-hybrid, mrna29300.1-v1.0-hybrid, mrna29930.1-v1.0-hybrid, mrna30324.1-v1.0-hybrid, mrna30536.1-v1.0-hybrid, mrna30575.1-v1.0-hybrid, mrna32410.1-v1.0-hybrid